AMP biosynthesis via de novo pathway in Chunga burmeisteri

Class: Purine metabolism. Proteins placed by automatic annotation (unreviewed entries).

Sub-pathway: AMP from IMP
Step 1 of 2: adenylosuccinate synthase (EC 6.3.4.4). Genes: Adss (CHUBUR_R03709, A0A7K5G983)
  IMP + L-aspartate + GTP = N(6)-(1,2-dicarboxyethyl)-AMP + GDP + phosphate + 2 H(+) [RHEA:15753]
Step 2 of 2: adenylosuccinate lyase (EC 4.3.2.2). Genes: Adsl (CHUBUR_R06325, A0A7K5GHC5)
  (2S)-2-[5-amino-1-(5-phospho-beta-D-ribosyl)imidazole-4-carboxamido]succinate = 5-amino-1-(5-phospho-beta-D-ribosyl)imidazole-4-carboxamide + fumarate [RHEA:23920]
  N(6)-(1,2-dicarboxyethyl)-AMP = fumarate + AMP [RHEA:16853]
